D-ribose degradation in Paenibacillus pectinilyticus

Class: Carbohydrate metabolism. Proteins placed by automatic annotation (unreviewed entries).

Sub-pathway: D-ribose 5-phosphate from beta-D-ribopyranose
Step 2 of 2: ribokinase (EC 2.7.1.15). Genes: rbsK (A8709_11175, A0A1C1A2H2), rbsK (A8709_13525, A0A1C1A3K4)
  D-ribose + ATP = D-ribose 5-phosphate + ADP + H(+) [RHEA:13697]
